Protein sumoylation in Paecilomyces variotii No. 5

Class: Protein modification. Proteins placed by automatic annotation (unreviewed entries).

Other members. Genes: PVAR5_6227 (V5FIF7), PVAR5_3888 (V5G300), PVAR5_8042 (V5I5H5)
